Organism: Cucumis sativus
Source: MapMan bin assignment (MapMan store resource 536)

Core module (7):
csav3_2g009350, csav3_3g003270, csav3_4g027560, csav3_5g002620, csav3_5g005370, csav3_6g050060, csav3_7g028200

CAK kinase module (3):
csav3_1g029180, csav3_6g042870, csav3_1g004160

MapMan bin: RNA biosynthesis > RNA polymerase II-dependent transcription > transcription initiation > TFIIh basal transcription factor complex
Identifier: 15.3.3.5
Parent bin: RNA biosynthesis > RNA polymerase II-dependent transcription > transcription initiation
Child terms with annotated genes: RNA biosynthesis > RNA polymerase II-dependent transcription > transcription initiation > TFIIh basal transcription factor complex > core module (7); RNA biosynthesis > RNA polymerase II-dependent transcription > transcription initiation > TFIIh basal transcription factor complex > CAK kinase module (3)
